MapMan bin: Protein homeostasis > ubiquitin-proteasome system > N-degron pathways > Arg/N-degron pathway > N-terminal modification > Nt-asparagine amidase (NTAN)
Species: Citrus clementina
Database: MapMan bin assignment (PLAZA 5.0)
Identifier: 19.2.1.2.1.4
Parent bin: Protein homeostasis > ubiquitin-proteasome system > N-degron pathways > Arg/N-degron pathway > N-terminal modification

Genes assigned to this bin (1):
- LOC18045543 (protein N-terminal asparagine amidohydrolase)
